5-phospho-alpha-D-ribose 1-diphosphate biosynthesis in Roseibium marinum

Class: Metabolic intermediate biosynthesis. Proteins placed by automatic annotation (unreviewed entries).

Sub-pathway: 5-phospho-alpha-D-ribose 1-diphosphate from D-ribose 5-phosphate (route I)
Step 1 of 1: ribose-phosphate diphosphokinase (EC 2.7.6.1). Genes: prs (CLV41_108213, A0A2S3UPZ0)
  D-ribose 5-phosphate + ATP = 5-phospho-alpha-D-ribose 1-diphosphate + AMP + H(+) [RHEA:15609]

Sub-pathway: 5-phospho-alpha-D-ribose 1-diphosphate from D-ribose 5-phosphate (route II)
Step 3 of 3: ribose 1,5-bisphosphate phosphokinase (EC 2.7.4.23). Genes: phnN (CLV41_102133, A0A2S3UZ37)
  alpha-D-ribose 1,5-bisphosphate + ATP = 5-phospho-alpha-D-ribose 1-diphosphate + ADP [RHEA:20109]

Not placed at a step:
Member: phosphopentomutase (EC 5.4.2.7). Genes: deoB (CLV41_101879, A0A2S3V362)
  alpha-D-ribose 1-phosphate = D-ribose 5-phosphate [RHEA:18793]
  2-deoxy-alpha-D-ribose 1-phosphate = 2-deoxy-D-ribose 5-phosphate [RHEA:27658]
